Organism: Salegentibacter agarivorans. Proteins placed by automatic annotation (unreviewed entries).

Sub-pathway: phenylpyruvate from prephenate
Step 1 of 1: prephenate dehydratase (EC 4.2.1.51). Genes: SAMN04488033_10387 (A0A1I2KFC6)
  prephenate + H(+) = 3-phenylpyruvate + CO2 + H2O [RHEA:21648]

Pathway: L-phenylalanine biosynthesis (amino-acid biosynthesis) in Salegentibacter agarivorans.
